EMBL GEMs Idiomarina woesei DSM 27808: Nucleotides and nucleic acids
Organism: Idiomarina woesei DSM 27808
4 reactions and 1 gene.
The model file names no subsystems; reactions are grouped by the subsystem or pathway that their identifiers have in BiGG, VMH, KEGG or MetaCyc, so a group may be only a fragment of its pathway.

- H2O + 3'-AMP → Adenosine + Phosphate in the cytosol. 3  nucleotidase  3  AMP (EC 3.1.3.6), encoded by WP_055437933.1.
- H2O + 3'-UMP → Phosphate + Uridine in the cytosol. 3  nucleotidase  3  UMP (EC 3.1.3.6), encoded by WP_055437933.1.
- H2O + 3'-cmp → Cytidine + Phosphate in the cytosol. 3  nucleotidase  3  cMP (EC 3.1.3.6), encoded by WP_055437933.1.
- H2O + 3'-GMP → Guanosine + Phosphate in the cytosol. 3  nucleotidase  guanosine 3  phosphate (EC 3.1.3.6), encoded by WP_055437933.1.